Pathway: Nucleotide excision repair - Lawsonibacter asaccharolyticus
KEGG pathway lasa03420
Organism: Lawsonibacter asaccharolyticus (Prokaryotes > Bacteria > Clostridia > Lawsonibacter)
Derived from the reference map by orthology, which does not show that the pathway is active here.
Class: Genetic Information Processing > Replication and repair

[Genes]
- mfd (L9O85_14555): transcription-repair coupling factor [K03723; EC 5.6.2.4]
- uvrA (L9O85_04370): excinuclease ABC subunit UvrA [K03701]
- uvrB (L9O85_04340): excinuclease ABC subunit UvrB [K03702]
- uvrC (L9O85_10925): excinuclease ABC subunit UvrC [K03703]
- L9O85_04105: UvrD-helicase domain-containing protein [K03657; EC 5.6.2.4]
- polA (L9O85_12145): DNA polymerase I [K02335; EC 2.7.7.7]
- ligA (L9O85_06460): NAD-dependent DNA ligase LigA [K01972; EC 6.5.1.2]
